Pathway: Galactose metabolism - Parageobacillus toebii NBRC 107807
KEGG pathway ptb00052
Organism: Parageobacillus toebii NBRC 107807 (Prokaryotes > Bacteria > Bacilli > Parageobacillus)
Derived from the reference map by orthology, which does not show that the pathway is active here.
Class: Metabolism > Carbohydrate metabolism

UDP-Gal biosynthesis, Gal => UDP-Gal (module M00554, complete in this genome)
1) alpha-D-Galactose => alpha-D-Galactose 1-phosphate. ATP + alpha-D-Galactose <=> ADP + alpha-D-Galactose 1-phosphate (R01092, EC 2.7.1.6). Catalysed by galactokinase: DER53_15185.
2) alpha-D-Galactose 1-phosphate <=> UDP-alpha-D-galactose. UDP-glucose + alpha-D-Galactose 1-phosphate <=> D-Glucose 1-phosphate + UDP-alpha-D-galactose (R00955, EC 2.7.7.12). Catalysed by UDPglucose--hexose-1-phosphate uridylyltransferase: galT (DER53_15175).

Further reactions
* UDP-alpha-D-galactose <=> UDP-glucose. UDP-glucose <=> UDP-alpha-D-galactose (R00291, EC 5.1.3.2). Catalysed by UDP-glucose 4-epimerase: galE (DER53_15180).
* D-Tagatose 6-phosphate <=> D-Tagatose 1,6-bisphosphate. D-Tagatose 6-phosphate + ATP <=> D-Tagatose 1,6-bisphosphate + ADP (R03236, EC 2.7.1.11). Catalysed by 6-phosphofructokinase 1: pfkA (DER53_01265).
* D-Tagatose 6-phosphate <=> D-Tagatose 1,6-bisphosphate. CTP + D-Tagatose 6-phosphate <=> CDP + D-Tagatose 1,6-bisphosphate (R03237, EC 2.7.1.11). Catalysed by 6-phosphofructokinase 1: pfkA.
* D-Tagatose 6-phosphate <=> D-Tagatose 1,6-bisphosphate. UTP + D-Tagatose 6-phosphate <=> UDP + D-Tagatose 1,6-bisphosphate (R03238, EC 2.7.1.11). Catalysed by 6-phosphofructokinase 1: pfkA.
* D-Tagatose 6-phosphate <=> D-Tagatose 1,6-bisphosphate. ITP + D-Tagatose 6-phosphate <=> IDP + D-Tagatose 1,6-bisphosphate (R03239, EC 2.7.1.11). Catalysed by 6-phosphofructokinase 1: pfkA.
* alpha-D-Glucose <=> alpha-D-Glucose 6-phosphate. ATP + alpha-D-Glucose <=> ADP + alpha-D-Glucose 6-phosphate (R01786, EC 2.7.1.2). Catalysed by glucokinase: DER53_16680.
* alpha-D-Galactosyl-(1->3)-1D-myo-inositol <=> D-Galactose + myo-Inositol. alpha-D-Galactosyl-(1->3)-1D-myo-inositol + H2O <=> myo-Inositol + D-Galactose (R01194, EC 3.2.1.22). Catalysed by alpha-galactosidase: DER53_15195.
* Raffinose => Sucrose. Raffinose + H2O <=> D-Galactose + Sucrose (R01103, EC 3.2.1.22). Catalysed by alpha-galactosidase: DER53_15195.
* Sucrose => D-Glucose + D-Fructose. Sucrose + H2O <=> D-Fructose + D-Glucose (R00801, EC 3.2.1.10, 3.2.1.20). Catalysed by oligo-1,6-glucosidase: DER53_07315; alpha-glucosidase: DER53_07580.
* Melibiose => D-Galactose + D-Glucose. Melibiose + H2O <=> D-Galactose + D-Glucose (R01101, EC 3.2.1.22). Catalysed by alpha-galactosidase: DER53_15195.
* Stachyose => D-Galactose + Raffinose. Stachyose + H2O <=> Raffinose + D-Galactose (R03634, EC 3.2.1.22). Catalysed by alpha-galactosidase: DER53_15195.
* D-Gal alpha 1->6D-Gal alpha 1->6D-Glucose => Melibiose + D-Galactose. D-Gal alpha 1->6D-Gal alpha 1->6D-Glucose + H2O <=> D-Galactose + Melibiose (R05549, EC 3.2.1.22). Catalysed by alpha-galactosidase: DER53_15195.
* D-Glucose 1-phosphate <=> UDP-glucose. UTP + D-Glucose 1-phosphate <=> Diphosphate + UDP-glucose (R00289, EC 2.7.7.9). Catalysed by UTP--glucose-1-phosphate uridylyltransferase: galU (DER53_03235), galU (DER53_03885).
* D-Glucose 1-phosphate <=> alpha-D-Glucose 6-phosphate (R00959, EC 5.4.2.2). Catalysed by phosphoglucomutase: DER53_07325; phosphomannomutase / phosphoglucomutase: DER53_06450.
* 3-beta-D-Galactosyl-sn-glycerol <=> Glycerol + D-Galactose. 3-beta-D-Galactosyl-sn-glycerol + H2O <=> D-Galactose + Glycerol (R01104, EC 3.2.1.22). Catalysed by alpha-galactosidase: DER53_15195.
* Epimelibiose <=> D-Mannose + D-Galactose. Epimelibiose + H2O <=> D-Mannose + D-Galactose (R01329, EC 3.2.1.22). Catalysed by alpha-galactosidase: DER53_15195.
* Melibiitol <=> D-Sorbitol + D-Galactose. Melibiitol + H2O <=> D-Sorbitol + D-Galactose (R02926, EC 3.2.1.22). Catalysed by alpha-galactosidase: DER53_15195.

Modules complete in this genome
* UDP-Gal biosynthesis, Gal => UDP-Gal (M00554)
